# Protein homeostasis > ubiquitin-proteasome system > 26S proteasome

Organism: Manihot esculenta
Source: MapMan bin assignment (MapMan store resource 540)

Protein homeostasis > ubiquitin-proteasome system > 26S proteasome > 20S core particle (33):
- LOC110626901 (proteasome subunit alpha type-7)
- LOC110613964 (proteasome subunit alpha type-7)
- LOC110616037 (proteasome subunit beta type-1)
- LOC110616362 (proteasome subunit beta type-2-A)
- LOC110604229 (proteasome subunit alpha type-3)
- LOC110616043 (proteasome subunit beta type-1)
- LOC110610455 (proteasome subunit alpha type-3)
- LOC110600911 (proteasome subunit beta type-7-A)
- LOC110610788 (proteasome subunit alpha type-6)
- LOC110616572 (proteasome subunit alpha type-4)
- LOC110626443 (proteasome subunit alpha type-5)
- LOC110630506 (proteasome subunit beta type-5)
- LOC110617212 (proteasome subunit alpha type-2-B)
- LOC110627695 (proteasome subunit beta type-5)
- LOC110611460 (proteasome subunit beta type-6)
- LOC110600339 (proteasome subunit alpha type-4)
- LOC110610187 (cyclin-B1-2)
- LOC110604961 (uncharacterized LOC110604961)
- LOC110623995 (proteasome activator subunit 4)
- LOC110610551 (proteasome assembly chaperone 4)
- LOC110606162 (proteasome subunit beta type-3-A)
- LOC110616548 (uncharacterized LOC110616548)
- LOC110605486 (proteasome assembly chaperone 2)
- LOC110606813 (proteasome subunit alpha type-1-B)
- LOC110614002 (proteasome subunit alpha type-6)
- LOC110627003 (proteasome subunit beta type-4)
- LOC110610727 (proteasome subunit beta type-2-A)
- LOC110618671 (cyclin-B1-2)
- LOC110616159 (proteasome subunit alpha type-1-B)
- LOC110605640 (proteasome subunit beta type-7-A)
- LOC110601935 (proteasome subunit beta type-2-A)
- LOC110618523 (proteasome subunit alpha type-3)
- LOC110614171 (proteasome subunit beta type-4)

Protein homeostasis > ubiquitin-proteasome system > 26S proteasome > 19S regulatory particle (41):
- LOC110600620 (26S proteasome regulatory subunit 8 homolog A)
- LOC110600964 (26S proteasome non-ATPase regulatory subunit 1 homolog A)
- LOC110601857 (26S proteasome non-ATPase regulatory subunit 13 homolog B)
- LOC110605240 (26S proteasome non-ATPase regulatory subunit 13 homolog B)
- LOC110605750 (26S proteasome non-ATPase regulatory subunit 14 homolog)
- LOC110609132 (26S proteasome non-ATPase regulatory subunit 8 homolog A)
- LOC110609382 (26S proteasome regulatory subunit RPN13)
- LOC110609511 (26S proteasome non-ATPase regulatory subunit 4 homolog)
- LOC110609512 (26S proteasome non-ATPase regulatory subunit 4 homolog)
- LOC110610700 (26S proteasome non-ATPase regulatory subunit 1 homolog A)
- LOC110612178 (26S proteasome regulatory subunit 7)
- LOC110613594 (probable 26S proteasome non-ATPase regulatory subunit 3)
- LOC110614003 (26S proteasome regulatory subunit 7A)
- LOC110614425 (26S proteasome non-ATPase regulatory subunit 10)
- LOC110615308 (26S proteasome non-ATPase regulatory subunit 11 homolog)
- LOC110615498 (26S proteasome regulatory subunit S10B homolog B)
- LOC110616188 (26S proteasome non-ATPase regulatory subunit 14 homolog)
- LOC110616946 (26S proteasome regulatory subunit 8 homolog A)
- LOC110617312 (26S proteasome non-ATPase regulatory subunit 6 homolog)
- LOC110619159 (26S proteasome non-ATPase regulatory subunit 7 homolog A)
- LOC110619267 (26S proteasome non-ATPase regulatory subunit 7 homolog A)
- LOC110620744 (26S proteasome regulatory subunit 6A homolog A)
- LOC110622518 (26S proteasome non-ATPase regulatory subunit 7 homolog A)
- LOC110623475 (26S proteasome regulatory subunit 6B homolog)
- LOC110623690 (26S proteasome regulatory subunit 6A homolog)
- LOC110623979 (26S proteasome non-ATPase regulatory subunit 7 homolog A)
- LOC110625234 (26S proteasome non-ATPase regulatory subunit 11 homolog)
- LOC110625478 (26S proteasome non-ATPase regulatory subunit 4 homolog)
- LOC110626219 (26S proteasome regulatory subunit 7A)
- LOC110626945 (probable 26S proteasome non-ATPase regulatory subunit 3)
- LOC110627558 (26S proteasome non-ATPase regulatory subunit 2 homolog A)
- LOC110628338 (26S proteasome non-ATPase regulatory subunit 12 homolog A)
- LOC110628473 (26S proteasome regulatory subunit 4 homolog A)
- LOC110630117 (26S proteasome non-ATPase regulatory subunit 12 homolog A)
- LOC110630205 (26S proteasome regulatory subunit 4 homolog A)
- LOC110630446 (26S proteasome non-ATPase regulatory subunit 2 homolog A)
- manes.06g034000
- manes.08g161600
- manes.11g077800
- manes.14g058600
- manes.s096100

Protein homeostasis > ubiquitin-proteasome system > 26S proteasome > regulation (2):
LOC110609520, LOC110623794

Identifier: 19.2.5
Parent bin: Protein homeostasis > ubiquitin-proteasome system
Child terms with annotated genes: Protein homeostasis > ubiquitin-proteasome system > 26S proteasome > 20S core particle (33); Protein homeostasis > ubiquitin-proteasome system > 26S proteasome > 19S regulatory particle (41); Protein homeostasis > ubiquitin-proteasome system > 26S proteasome > regulation (2)
